Vesicle trafficking > ER export trafficking > vesicle tethering > TRAPP-I tethering complex > component TRAPPC6/TRS33
Tarenaya hassleriana, MapMan bin assignment (PLAZA 5.0)

Identifier: 22.1.3.1.6
Parent bin: Vesicle trafficking > ER export trafficking > vesicle tethering > TRAPP-I tethering complex

Genes assigned to this bin (2):
- THA.LOC104818664
- THA.LOC104821699
